Chondroitin sulfate biosynthesis in Ooceraea biroi

Class: Glycan metabolism. Proteins placed by automatic annotation (unreviewed entries).

Member: protein xylosyltransferase (EC 2.4.2.26). Genes: X777_15609 (A0A026VUQ6)
  L-seryl-[protein] + UDP-alpha-D-xylose = 3-O-(beta-D-xylosyl)-L-seryl-[protein] + UDP + H(+) [RHEA:50192]
